Pathway: Monobactam biosynthesis - Actinoalloteichus fjordicus
KEGG pathway acad00261
Organism: Actinoalloteichus fjordicus (Prokaryotes > Bacteria > Actinomycetota > Actinoalloteichus)
Derived from the reference map by orthology, which does not show that the pathway is active here.
Class: Metabolism > Biosynthesis of other secondary metabolites

Monobactams are beta-lactam antibiotics containing a monocyclic beta-lactam nucleus, which is structurally different from penicillin and cephalosporin core structures with another fused ring. This diagram shows biosynthesis of nocardicin A, a naturally occurring monobactam, via the pentapeptide formed by condensation of L-4-hydroxyphenylglycine (L-pHPG), L-arginine and L-serine. Other naturally occurring monobactams are also shown but the biosynthetic pathway is not yet fully characterized. Sulfazecin and other 3-aminomonobactamic acid derivatives are derived from serine or threonine, and tabtoxinine-beta-lactam is a phytotoxin. Aztreonam, a synthetic monobactam originally isolated as SQ 26,180 from Chromobacterium violaceum, is the first clinically used monobactam.

Nocardicin A biosynthesis, L-pHPG + arginine + serine => nocardicin A (module M00736, complete in this genome)
1) L-4-Hydroxyphenylglycine + L-Arginine + L-Serine => Nocardicin G. 5 ATP + 3 L-4-Hydroxyphenylglycine + L-Arginine + L-Serine + H2O <=> 5 AMP + 5 Diphosphate + Nocardicin G + L-4-Hydroxyphenylglycyl-L-arginine (R10880). Catalysed by MbtH protein: UA74_05185, UA74_06500, UA74_14795; nocardicin nonribosomal peptide synthetase NocA: UA74_14815; nocardicin nonribosomal peptide synthetase NocB: UA74_14820.
2) Nocardicin G => Isonocardicin C. S-Adenosyl-L-methionine + Nocardicin G <=> 5'-Methylthioadenosine + Isonocardicin C (R10881, EC 2.5.1.38). Catalysed by isonocardicin synthase: UA74_14825.
3) Isonocardicin C <=> Nocardicin C (R10883, EC 5.1.1.14). Catalysed by nocardicin-A epimerase: UA74_14790.
4) Nocardicin C => Nocardicin A. Nocardicin C + 4 Reduced ferredoxin + 4 H+ + 2 Oxygen <=> Nocardicin A + 4 Oxidized ferredoxin + 3 H2O (R10882, EC 1.14.15.43). Catalysed by nocardicin C N-oxygenase: UA74_14780.
5) From the product of step 1: Nocardicin G => Nocardicin E. Reaction R10903. No gene is listed for this step.
6) Nocardicin E => Isonocardicin A. S-Adenosyl-L-methionine + Nocardicin E <=> 5'-Methylthioadenosine + Isonocardicin A (R03072, EC 2.5.1.38). Catalysed by isonocardicin synthase: UA74_14825.
7) Isonocardicin A <=> Nocardicin A (R03073, EC 5.1.1.14). Catalysed by nocardicin-A epimerase: UA74_14790.

Further reactions
* L-Aspartate => 4-Phospho-L-aspartate. ATP + L-Aspartate <=> ADP + 4-Phospho-L-aspartate (R00480, EC 2.7.2.4). Catalysed by aspartate kinase: UA74_01090.
* Sulfate => Adenylyl sulfate. ATP + Sulfate <=> Diphosphate + Adenylyl sulfate (R00529, EC 2.7.7.4). Catalysed by sulfate adenylyltransferase subunit 1: UA74_24545; sulfate adenylyltransferase subunit 2: UA74_24540.
* Pyruvate + L-Aspartate 4-semialdehyde => (2S,4S)-4-Hydroxy-2,3,4,5-tetrahydrodipicolinate. L-Aspartate 4-semialdehyde + Pyruvate <=> (2S,4S)-4-Hydroxy-2,3,4,5-tetrahydrodipicolinate + H2O (R10147, EC 4.3.3.7). Catalysed by 4-hydroxy-tetrahydrodipicolinate synthase: UA74_09490, UA74_10095, UA74_24115.
* (2S,4S)-4-Hydroxy-2,3,4,5-tetrahydrodipicolinate => 2,3,4,5-Tetrahydrodipicolinate. 2,3,4,5-Tetrahydrodipicolinate + NAD+ + H2O <=> (2S,4S)-4-Hydroxy-2,3,4,5-tetrahydrodipicolinate + NADH + H+ (R04198, EC 1.17.1.8). Catalysed by 4-hydroxy-tetrahydrodipicolinate reductase: UA74_09410.
* (2S,4S)-4-Hydroxy-2,3,4,5-tetrahydrodipicolinate => 2,3,4,5-Tetrahydrodipicolinate. 2,3,4,5-Tetrahydrodipicolinate + NADP+ + H2O <=> (2S,4S)-4-Hydroxy-2,3,4,5-tetrahydrodipicolinate + NADPH + H+ (R04199, EC 1.17.1.8). Catalysed by 4-hydroxy-tetrahydrodipicolinate reductase: UA74_09410.
* L-Tyrosine + 4-Hydroxyphenylglyoxylate => L-4-Hydroxyphenylglycine + 3-(4-Hydroxyphenyl)pyruvate. 4-Hydroxyphenylglyoxylate + L-Tyrosine <=> L-4-Hydroxyphenylglycine + 3-(4-Hydroxyphenyl)pyruvate (R06626, EC 2.6.1.103). Catalysed by (S)-3,5-dihydroxyphenylglycine transaminase: UA74_14805.
* 3-(4-Hydroxyphenyl)pyruvate => (S)-4-Hydroxymandelate. 3-(4-Hydroxyphenyl)pyruvate + Oxygen <=> (S)-4-Hydroxymandelate + CO2 (R06632, EC 1.13.11.46). Catalysed by 4-hydroxymandelate synthase: UA74_14810.
* (S)-4-Hydroxymandelate => 4-Hydroxyphenylglyoxylate. (S)-4-Hydroxymandelate + Oxygen <=> 4-Hydroxyphenylglyoxylate + Hydrogen peroxide (R06633, EC 1.1.3.46). Catalysed by 4-hydroxymandelate oxidase: UA74_14770.

Other genes on the map
* UA74_01095: aspartate-semialdehyde dehydrogenase [K00133; EC 1.2.1.11]

Modules complete in this genome
* Nocardicin A biosynthesis, L-pHPG + arginine + serine => nocardicin A (M00736)
